A KEGG organism pathway
Organism: Camelus bactrianus (Bactrian camel) (Eukaryotes > Animals > Mammals > Artiodactyla)
The steps and any description are KEGG's general ones. This genome's genes are matched to them by orthology.

[Interactions and regulation (reference wiring, genes placed by orthology)]
* Triiodothyronine activates the complex of ITGB3 + ITGAV.
* The complex of ITGB3 + ITGAV indirectly activates PLCB3 group (PLCB3, PLCB2, PLCB4, PLCB1, PLCD1, PLCD4, PLCD3, PLCE1, PLCG1, PLCG2, PLCZ1) and HRAS/KRAS/NRAS.
* HRAS/KRAS/NRAS activates RAF1.
* RAF1 activates MAP2K1/MAP2K2 by phosphorylation.
* MAP2K1/MAP2K2 activates MAPK1/MAPK3 by phosphorylation.
* MAPK1/MAPK3 activates STAT1, TP53, ESR1 and THRB by phosphorylation.
* MAPK1/MAPK3 activates ATP1A3 group (ATP1A3, ATP1A1, ATP1B3, ATP1B1, ATP1B4, ATP1B2, 105069515 [ATP1A], 105069516 [ATP1A]).
* PLCB3 group activates D-myo-Inositol 1,4,5-trisphosphate and Diacylglycerol.
* Diacylglycerol activates PRKCA/PRKCB/PRKCG.
* PRKCA/PRKCB/PRKCG indirectly activates MAPK1/MAPK3.
* PRKCA/PRKCB/PRKCG activates SLC9A1 by phosphorylation.
* 3',5'-Cyclic AMP activates PRKACA/PRKACB.
* PRKACA/PRKACB activates MAP2K1/MAP2K2.
* The complex of NCOR1 + SIN3A + HDAC1/HDAC2/HDAC3 binds the complex of THRA/THRB + RXRA group (RXRA, RXRB, RXRG, 105068615 [RXRA]).
* Triiodothyronine binds THRA/THRB.
* Thyroxine activates the complex of ITGB3 + ITGAV.
* Calcium cation activates PRKCA/PRKCB/PRKCG.
* The complex of KAT2B/KAT2A + NCOA1/NCOA2/NCOA3 + CREBBP/EP300 binds the complex of THRA/THRB + RXRA group.
* The complex of MED4 group (MED4, MED12L, MED12, MED13, MED13L, MED14, MED16, MED17, MED24, MED27, MED30) + MED4 group binds the complex of THRA/THRB + RXRA group.
* Triiodothyronine activates the complex of ITGB3 + ITGAV.
* The complex of ITGB3 + ITGAV activates SRC.
* SRC activates PIK3CA group (PIK3CA, PIK3CB, PIK3CD, PIK3R1, PIK3R3, PIK3R2) by phosphorylation.
* PIK3CA group indirectly activates ATP1A3 group.
* PIK3CA group activates Phosphatidylinositol-3,4,5-trisphosphate.
* PIK3CA group activates THRA.
* PIK3CA group indirectly induces expression of RCAN2 and HIF1A.
* Phosphatidylinositol-3,4,5-trisphosphate activates AKT2/AKT1/AKT3.
* AKT2/AKT1/AKT3 activates MDM2, TBC1D4 and PFKFB2 by phosphorylation.
* AKT2/AKT1/AKT3 inhibits GSK3B, TSC2, BAD, FOXO1 and CASP9 by phosphorylation.
* TSC2 inhibits RHEB.
* RHEB activates MTOR.
* GSK3B inhibits CTNNB1 by phosphorylation.
* MDM2 inhibits TP53.
* HIF1A induces expression of SLC2A1 and PFKP/PFKM/PFKL.
* THRB induces expression of CCND1, GATA4, RCAN1, HIF1A, MYC, MYH6/105068782 [MYH6_7], ATP2A2/ATP2A3/ATP2A1, PLN, WNT4 and CTNNB1.
* Triiodothyronine binds THRB and THRA.
* THRB activates PIK3CA group.
* PDPK1 activates AKT2/AKT1/AKT3.
* THRA induces expression of MYH6/105068782 [MYH6_7], ATP2A2/ATP2A3/ATP2A1, PLN, WNT4, CTNNB1, NOTCH1 group (NOTCH1, NOTCH2, NOTCH3, NOTCH4) and BMP4.
* Thyroxine binds THRA.
* THRA activates ACTG1 group (ACTG1, ACTB, 105064948 [ACTB_G1], 105075564 [ACTB_G1], 105077743 [ACTB_G1], 105080786 [ACTB_G1]).

[Genes]
* WNT4 (105070874): protein Wnt-4 isoform X1 [K00408]
* PFKP (105074478): ATP-dependent 6-phosphofructokinase, platelet type [K00850; EC 2.7.1.11]
* PFKM (105076175): LOW QUALITY PROTEIN: ATP-dependent 6-phosphofructokinase, muscle type [K00850; EC 2.7.1.11]
* PFKL (105078014): ATP-dependent 6-phosphofructokinase, liver type [K00850; EC 2.7.1.11]
* PIK3CA (105063312): LOW QUALITY PROTEIN: phosphatidylinositol 4,5-bisphosphate 3-kinase catalytic subunit alpha isoform [K00922; EC 2.7.1.153]
* PIK3CB (105066839): LOW QUALITY PROTEIN: phosphatidylinositol 4,5-bisphosphate 3-kinase catalytic subunit beta isoform [K00922; EC 2.7.1.153]
* PIK3CD (105071167): LOW QUALITY PROTEIN: phosphatidylinositol 4,5-bisphosphate 3-kinase catalytic subunit delta isoform [K00922; EC 2.7.1.153]
* PLCG1 (105071939): 1-phosphatidylinositol 4,5-bisphosphate phosphodiesterase gamma-1 [K01116; EC 3.1.4.11]
* ATP1A3 (105062463): sodium/potassium-transporting ATPase subunit alpha-3 isoform X1 [K01539; EC 7.2.2.13]
* 105069515: sodium/potassium-transporting ATPase subunit alpha-2 isoform X1 [K01539; EC 7.2.2.13]
* 105069516: sodium/potassium-transporting ATPase subunit alpha-4 [K01539; EC 7.2.2.13]
* ATP1A1 (105079466): sodium/potassium-transporting ATPase subunit alpha-1 [K01539; EC 7.2.2.13]
* ATP1B3 (105066824): sodium/potassium-transporting ATPase subunit beta-3 [K01540]
* ATP1B1 (105068071): sodium/potassium-transporting ATPase subunit beta-1 [K01540]
* ATP1B4 (105075952): protein ATP1B4 isoform X1 [K01540]
* ATP1B2 (105077514): sodium/potassium-transporting ATPase subunit beta-2 [K01540]
* DIO1 (105066431): LOW QUALITY PROTEIN: type I iodothyronine deiodinase [K01562; EC 1.21.99.4]
* CTNNB1 (105061760): catenin beta-1 [K02105]
* BAD (105070634): bcl2-associated agonist of cell death isoform X1 [K02158]
* NOTCH1 (105069770): LOW QUALITY PROTEIN: neurogenic locus notch homolog protein 1 [K02599]
* PIK3R1 (105064416): phosphatidylinositol 3-kinase regulatory subunit alpha [K02649]
* PIK3R3 (105065663): phosphatidylinositol 3-kinase regulatory subunit gamma [K02649]
* PIK3R2 (105082679): phosphatidylinositol 3-kinase regulatory subunit beta [K02649]
* PRKCA (105063941): protein kinase C alpha type [K02677; EC 2.7.11.13]
* HRAS (105069943): GTPase HRas isoform X1 [K02833]
* GSK3B (105081598): glycogen synthase kinase-3 beta isoform X1 [K03083; EC 2.7.11.26]
* PRKACA (105068302): cAMP-dependent protein kinase catalytic subunit alpha isoform X1 [K04345; EC 2.7.11.11]
* PRKACB (105075498): cAMP-dependent protein kinase catalytic subunit beta isoform X1 [K04345; EC 2.7.11.11]
* RAF1 (105067475): RAF proto-oncogene serine/threonine-protein kinase isoform X1 [K04366; EC 2.7.11.1]
* MAP2K1 (105069422): dual specificity mitogen-activated protein kinase kinase 1 [K04368; EC 2.7.12.2]
* MAP2K2 (105078209): dual specificity mitogen-activated protein kinase kinase 2 [K04369; EC 2.7.12.2]
* MAPK1 (105069349): mitogen-activated protein kinase 1 [K04371; EC 2.7.11.24]
* MAPK3 (105082839): mitogen-activated protein kinase 3 [K04371; EC 2.7.11.24]
* MYC (105082940): myc proto-oncogene protein [K04377]
* CASP9 (105070945): caspase-9 [K04399; EC 3.4.22.62]
* TP53 (105077515): cellular tumor antigen p53 [K04451]
* AKT2 (105062855): RAC-beta serine/threonine-protein kinase [K04456; EC 2.7.11.1]
* AKT1 (105079975): RAC-alpha serine/threonine-protein kinase [K04456; EC 2.7.11.1]
* AKT3 (105083596): RAC-gamma serine/threonine-protein kinase [K04456; EC 2.7.11.1]
* CREBBP (105064798): CREB-binding protein [K04498; EC 2.3.1.48]
* EP300 (105073084): LOW QUALITY PROTEIN: histone acetyltransferase p300 [K04498; EC 2.3.1.48]
* CCND1 (105070367): G1/S-specific cyclin-D1 [K04503]
* NCOR1 (105084036): nuclear receptor corepressor 1-like [K04650]
* BMP4 (105074585): bone morphogenetic protein 4 [K04662]
* THRA (105073246): thyroid hormone receptor alpha [K05547]
* 105064948: actin, cytoplasmic 1-like [K05692]
* ACTG1 (105065567): actin, cytoplasmic 2 [K05692]
* 105075564: actin, cytoplasmic 1-like [K05692]
* ACTB (105077471): actin, cytoplasmic 1 [K05692]
* 105077743: actin, cytoplasmic 1-like [K05692]
* 105080786: actin, clone 302-like isoform X1 [K05692]
* SRC (105073493): proto-oncogene tyrosine-protein kinase Src [K05704; EC 2.7.10.2]
* SLC9A1 (105063448): sodium/hydrogen exchanger 1 [K05742]
* PLN (105077171): cardiac phospholamban [K05852]
* ATP2A2 (105080703): sarcoplasmic/endoplasmic reticulum calcium ATPase 2 [K05853; EC 7.2.2.10]
* ATP2A3 (105080845): sarcoplasmic/endoplasmic reticulum calcium ATPase 3 [K05853; EC 7.2.2.10]
* ATP2A1 (105082851): sarcoplasmic/endoplasmic reticulum calcium ATPase 1 isoform X1 [K05853; EC 7.2.2.10]
* PLCD1 (105061725): 1-phosphatidylinositol 4,5-bisphosphate phosphodiesterase delta-1 isoform X1 [K05857; EC 3.1.4.11]
* PLCD4 (105064017): 1-phosphatidylinositol 4,5-bisphosphate phosphodiesterase delta-4 [K05857; EC 3.1.4.11]
* PLCD3 (105072529): 1-phosphatidylinositol 4,5-bisphosphate phosphodiesterase delta-3 [K05857; EC 3.1.4.11]
* PLCB3 (105070632): 1-phosphatidylinositol 4,5-bisphosphate phosphodiesterase beta-3 [K05858; EC 3.1.4.11]
* PLCB2 (105077045): 1-phosphatidylinositol 4,5-bisphosphate phosphodiesterase beta-2 [K05858; EC 3.1.4.11]
* PLCB4 (105082996): 1-phosphatidylinositol 4,5-bisphosphate phosphodiesterase beta-4 [K05858; EC 3.1.4.11]
* PLCB1 (105082997): 1-phosphatidylinositol 4,5-bisphosphate phosphodiesterase beta-1 isoform X1 [K05858; EC 3.1.4.11]
* PLCG2 (105078942): 1-phosphatidylinositol 4,5-bisphosphate phosphodiesterase gamma-2 isoform X1 [K05859; EC 3.1.4.11]
* PLCE1 (105081817): 1-phosphatidylinositol 4,5-bisphosphate phosphodiesterase epsilon-1 isoform X1 [K05860; EC 3.1.4.11]
* PLCZ1 (105062270): 1-phosphatidylinositol 4,5-bisphosphate phosphodiesterase zeta-1 [K05861; EC 3.1.4.11]
* KAT2B (105072598): histone acetyltransferase KAT2B [K06062; EC 2.3.1.48]
* KAT2A (105080124): histone acetyltransferase KAT2A [K06062; EC 2.3.1.48]
* HDAC1 (105066765): histone deacetylase 1 [K06067; EC 3.5.1.98]
* HDAC2 (105077144): histone deacetylase 2 [K06067; EC 3.5.1.98]
* PDPK1 (105064838): 3-phosphoinositide-dependent protein kinase 1 [K06276; EC 2.7.11.1]
* ITGAV (105072910): integrin alpha-V [K06487]
* ITGB3 (105069802): integrin beta-3 [K06493]
* MDM2 (105081337): E3 ubiquitin-protein ligase Mdm2 isoform X1 [K06643; EC 2.3.2.27]
* FOXO1 (105066187): forkhead box protein O1 [K07201]
* MTOR (105070974): serine/threonine-protein kinase mTOR [K07203; EC 2.7.11.1]
* TSC2 (105064853): tuberin [K07207]
* RHEB (105067026): GTP-binding protein Rheb [K07208]
* SLC2A1 (105072730): solute carrier family 2, facilitated glucose transporter member 1 [K07299]
* DIO3 (105079938): LOW QUALITY PROTEIN: type III iodothyronine deiodinase [K07754; EC 1.21.99.3]
* KRAS (105062297): GTPase KRas [K07827]
* NRAS (105079555): GTPase NRas [K07828]
* SLC16A10 (105077127): monocarboxylate transporter 10 [K08187]
* SLC16A2 (105078922): monocarboxylate transporter 8 [K08231]
* HIF1A (105074647): hypoxia-inducible factor 1-alpha [K08268]
* THRB (105063277): thyroid hormone receptor beta [K08362]
* RXRA (105068579): retinoic acid receptor RXR-alpha [K08524]
* 105068615: uncharacterized protein LOC105068615 [K08524]
* RXRB (105064232): retinoic acid receptor RXR-beta [K08525]
* RXRG (105068045): retinoic acid receptor RXR-gamma isoform X1 [K08526]
* ESR1 (105077329): estrogen receptor [K08550]
* SLCO1C1 (105062277): solute carrier organic anion transporter family member 1C1 isoform X1 [K08747]
* NCOA1 (105063876): nuclear receptor coactivator 1 isoform X1 [K09101; EC 2.3.1.48]
* GATA4 (105083371): transcription factor GATA-4 [K09183]
* STAT1 (105063982): signal transducer and activator of transcription 1-alpha/beta isoform X1 [K11220]
* NCOA2 (105078564): nuclear receptor coactivator 2 isoform X1 [K11255]
* NCOA3 (105071872): LOW QUALITY PROTEIN: nuclear receptor coactivator 3 [K11256; EC 2.3.1.48]
* HDAC3 (105065467): histone deacetylase 3 isoform X1 [K11404; EC 3.5.1.98]
* SIN3A (105069174): paired amphipathic helix protein Sin3a [K11644]
* MED17 (105083499): mediator of RNA polymerase II transcription subunit 17 [K15133]
* MED30 (105082891): mediator of RNA polymerase II transcription subunit 30 [K15143]
* MED4 (105066138): mediator of RNA polymerase II transcription subunit 4 [K15146]
* MED14 (105076001): mediator of RNA polymerase II transcription subunit 14 [K15156]
* MED16 (105078118): mediator of RNA polymerase II transcription subunit 16 [K15159]
* MED12L (105066706): mediator of RNA polymerase II transcription subunit 12 [K15162]
* MED12 (105083729): mediator of RNA polymerase II transcription subunit 12 [K15162]
* MED13 (105065841): mediator of RNA polymerase II transcription subunit 13 [K15164]
* MED13L (105075695): mediator of RNA polymerase II transcription subunit 13 [K15164]
* MED24 (105073249): mediator of RNA polymerase II transcription subunit 24 [K15167]
* MED27 (105069711): mediator of RNA polymerase II transcription subunit 27 [K15170]
* 105068782: myosin-7 isoform X1 [K17751]
* MYH6 (105068784): myosin-6 [K17751]
* RCAN1 (105070214): calcipressin-1 [K17901]
* TBC1D4 (105083640): TBC1 domain family member 4 isoform X1 [K17902]
* RCAN2 (105083838): calcipressin-2 [K17903]
* DIO2 (105069686): LOW QUALITY PROTEIN: type II iodothyronine deiodinase [K17904; EC 1.21.99.4]
* PFKFB2 (105075421): 6-phosphofructo-2-kinase/fructose-2, 6-bisphosphatase 2 isoform X1 [K19029; EC 2.7.1.105, 3.1.3.46]
* PRKCB (105073669): LOW QUALITY PROTEIN: protein kinase C beta type [K19662; EC 2.7.11.13]
* PRKCG (105074322): protein kinase C gamma type [K19663; EC 2.7.11.13]
* NOTCH2 (105079218): neurogenic locus notch homolog protein 2 [K20994]
* NOTCH3 (105074562): neurogenic locus notch homolog protein 3 [K20995]
* NOTCH4 (105074120): neurogenic locus notch homolog protein 4 [K20996]

This pathway is Thyroid hormone signaling pathway - Camelus bactrianus (Bactrian camel).
KEGG pathway cbai04919
Class: Organismal Systems > Endocrine system
